L-arabinan degradation in Thyridium curvatum

Class: Glycan metabolism. Proteins placed by automatic annotation (unreviewed entries).

Other members. Genes: E0L32_008734 (A0A507AZ81), E0L32_006359 (A0A507B6X9), E0L32_003953 (A0A507BCC1)
